# Lipoic acid metabolism - Pediculus humanus corporis (human body louse)
KEGG pathway phu00785
Organism: Pediculus humanus corporis (human body louse) (Eukaryotes > Animals > Insects > other Insecta)
Projected from a reference pathway through KEGG orthologs, so not all of it need apply to this organism.
Class: Metabolism > Metabolism of cofactors and vitamins

## Pyruvate oxidation, pyruvate => acetyl-CoA (module M00307, complete in this genome)
1. Pyruvate + Thiamin diphosphate => 2-(alpha-Hydroxyethyl)thiamine diphosphate. Pyruvate + Thiamin diphosphate <=> 2-(alpha-Hydroxyethyl)thiamine diphosphate + CO2 (R00014, EC 1.2.4.1). Catalysed by pyruvate dehydrogenase E1 component subunit alpha: Phum_PHUM009780; pyruvate dehydrogenase E1 component subunit beta: Phum_PHUM029050.
2. 2-(alpha-Hydroxyethyl)thiamine diphosphate + Enzyme N6-(lipoyl)lysine <=> [Dihydrolipoyllysine-residue acetyltransferase] S-acetyldihydrolipoyllysine + Thiamin diphosphate (R03270, EC 1.2.4.1). Catalysed by pyruvate dehydrogenase E1 component subunit alpha: Phum_PHUM009780; pyruvate dehydrogenase E1 component subunit beta: Phum_PHUM029050.
3. [Dihydrolipoyllysine-residue acetyltransferase] S-acetyldihydrolipoyllysine => Acetyl-CoA + Enzyme N6-(dihydrolipoyl)lysine. Acetyl-CoA + Enzyme N6-(dihydrolipoyl)lysine <=> CoA + [Dihydrolipoyllysine-residue acetyltransferase] S-acetyldihydrolipoyllysine (R02569, EC 2.3.1.12). Catalysed by pyruvate dehydrogenase E2 component (dihydrolipoyllysine-residue acetyltransferase): Phum_PHUM042350, Phum_PHUM261830.
- Alternative to steps 1-3: Pyruvate => Acetyl-CoA. Pyruvate + CoA + NAD+ <=> Acetyl-CoA + CO2 + NADH + H+ (R00209, EC 1.2.1.104). Catalysed by pyruvate dehydrogenase E1 component subunit alpha: Phum_PHUM009780; pyruvate dehydrogenase E1 component subunit beta: Phum_PHUM029050; dihydrolipoyl dehydrogenase: Phum_PHUM336850; pyruvate dehydrogenase E2 component (dihydrolipoyllysine-residue acetyltransferase): Phum_PHUM042350, Phum_PHUM261830.
4. Enzyme N6-(dihydrolipoyl)lysine <=> Enzyme N6-(lipoyl)lysine. Enzyme N6-(dihydrolipoyl)lysine + NAD+ <=> Enzyme N6-(lipoyl)lysine + NADH + H+ (R07618, EC 1.8.1.4). Catalysed by dihydrolipoyl dehydrogenase: Phum_PHUM336850.

## Glycine cleavage system (module M00621, complete in this genome)
1. Glycine + Lipoylprotein <=> [Protein]-S8-aminomethyldihydrolipoyllysine + CO2 (R03425, EC 1.4.4.2). Catalysed by glycine cleavage system P protein (glycine dehydrogenase): Phum_PHUM046960.
2. [Protein]-S8-aminomethyldihydrolipoyllysine + Tetrahydrofolate <=> Dihydrolipoylprotein + 5,10-Methylenetetrahydrofolate + Ammonia (R04125, EC 2.1.2.10). Catalysed by glycine cleavage system T protein (aminomethyltransferase): Phum_PHUM003220.
3. Dihydrolipoylprotein <=> Lipoylprotein. Dihydrolipoylprotein + NAD+ <=> Lipoylprotein + NADH + H+ (R03815, EC 1.8.1.4). Catalysed by dihydrolipoyl dehydrogenase: Phum_PHUM336850.
4. From the substrate of step 2: Glycine + Tetrahydrofolate => Ammonia + 5,10-Methylenetetrahydrofolate. Glycine + Tetrahydrofolate + NAD+ <=> 5,10-Methylenetetrahydrofolate + Ammonia + CO2 + NADH + H+ (R01221, EC 1.4.1.27). Catalysed by glycine cleavage system P protein (glycine dehydrogenase): Phum_PHUM046960; dihydrolipoyl dehydrogenase: Phum_PHUM336850; glycine cleavage system T protein (aminomethyltransferase): Phum_PHUM003220; glycine cleavage system H protein: Phum_PHUM564560.

## Lipoic acid biosynthesis, animals and bacteria, octanoyl-ACP => dihydrolipoyl-H => dihydrolipoyl-E2 (module M00883, complete in this genome)
1. Octanoyl-[acp] => [Glycine cleavage system H]-N6-octanoyl-L-lysine. Octanoyl-[acp] + Glycine cleavage system H <=> [Glycine cleavage system H]-N6-octanoyl-L-lysine + Acyl-carrier protein (R12428, EC 2.3.1.181). Catalysed by lipoyl(octanoyl) transferase 2: Phum_PHUM411880.
2. [Glycine cleavage system H]-N6-octanoyl-L-lysine => Dihydrolipoylprotein. [Glycine cleavage system H]-N6-octanoyl-L-lysine + [Fe-S] cluster scaffold protein carrying a [4Fe-4S]2+ cluster + 2 S-Adenosyl-L-methionine + 2 Reduced [2Fe-2S] ferredoxin + 8 H+ <=> Dihydrolipoylprotein + [Fe-S] cluster scaffold protein + 2 Hydrogen sulfide + 4 Fe2+ + 2 L-Methionine + 2 5'-Deoxyadenosine + 2 Oxidized [2Fe-2S] ferredoxin (R12424, EC 2.8.1.8). Catalysed by lipoyl synthase: Phum_PHUM250990.
3. Dihydrolipoylprotein => Enzyme N6-(dihydrolipoyl)lysine. Dihydrolipoylprotein + Lipoyl-carrier protein E2 <=> Glycine cleavage system H + Enzyme N6-(dihydrolipoyl)lysine (R12432, EC 2.3.1.204). Catalysed by lipoyltransferase 1: Phum_PHUM407300.

## Lipoic acid biosynthesis, plants and bacteria, octanoyl-ACP => dihydrolipoyl-E2/H (module M00881, partly present)
1. Octanoyl-[acp] => [Lipoyl-carrier protein E2]-N6-octanoyl-L-lysine. Octanoyl-[acp] + Lipoyl-carrier protein E2 <=> [Lipoyl-carrier protein E2]-N6-octanoyl-L-lysine + Acyl-carrier protein (R12427, EC 2.3.1.181). Catalysed by lipoyltransferase 1: Phum_PHUM407300.
2. [Lipoyl-carrier protein E2]-N6-octanoyl-L-lysine => Enzyme N6-(dihydrolipoyl)lysine. [Lipoyl-carrier protein E2]-N6-octanoyl-L-lysine + [Fe-S] cluster scaffold protein carrying a [4Fe-4S]2+ cluster + 2 S-Adenosyl-L-methionine + 2 Reduced [2Fe-2S] ferredoxin + 8 H+ <=> Enzyme N6-(dihydrolipoyl)lysine + [Fe-S] cluster scaffold protein + 2 Hydrogen sulfide + 4 Fe2+ + 2 L-Methionine + 2 5'-Deoxyadenosine + 2 Oxidized [2Fe-2S] ferredoxin (R12423, EC 2.8.1.8). Catalysed by lipoyl synthase: Phum_PHUM250990.
3. From the substrate of step 1: Octanoyl-[acp] => [Glycine cleavage system H]-N6-octanoyl-L-lysine. Reaction R12428 (Phum_PHUM411880), as in step 1 of module M00883.
4. [Glycine cleavage system H]-N6-octanoyl-L-lysine => Dihydrolipoylprotein. Reaction R12424 (Phum_PHUM250990), as in step 2 of module M00883.

## Further reactions
- Links Enzyme N6-(dihydrolipoyl)lysine + 2-Methylpropanoyl-CoA and [Dihydrolipoyllysine-residue (2-methylpropanoyl)transferase] S-(2-methylpropanoyl)dihydrolipoyllysine. 2-Methylpropanoyl-CoA + Enzyme N6-(dihydrolipoyl)lysine <=> CoA + [Dihydrolipoyllysine-residue (2-methylpropanoyl)transferase] S-(2-methylpropanoyl)dihydrolipoyllysine (R02662, EC 2.3.1.168). Catalysed by 2-oxoisovalerate dehydrogenase E2 component (dihydrolipoyl transacylase): Phum_PHUM029160.
- Links Enzyme N6-(dihydrolipoyl)lysine + (S)-2-Methylbutanoyl-CoA and [Dihydrolipoyllysine-residue (2-methylpropanoyl)transferase] S-(2-methylbutanoyl)dihydrolipoyllysine. (S)-2-Methylbutanoyl-CoA + Enzyme N6-(dihydrolipoyl)lysine <=> CoA + [Dihydrolipoyllysine-residue (2-methylpropanoyl)transferase] S-(2-methylbutanoyl)dihydrolipoyllysine (R03174, EC 2.3.1.168). Catalysed by 2-oxoisovalerate dehydrogenase E2 component (dihydrolipoyl transacylase): Phum_PHUM029160.
- Links Enzyme N6-(dihydrolipoyl)lysine + 3-Methylbutanoyl-CoA and [Dihydrolipoyllysine-residue (2-methylpropanoyl)transferase] S-(3-methylbutanoyl)dihydrolipoyllysine. 3-Methylbutanoyl-CoA + Enzyme N6-(dihydrolipoyl)lysine <=> CoA + [Dihydrolipoyllysine-residue (2-methylpropanoyl)transferase] S-(3-methylbutanoyl)dihydrolipoyllysine (R04097, EC 2.3.1.168). Catalysed by 2-oxoisovalerate dehydrogenase E2 component (dihydrolipoyl transacylase): Phum_PHUM029160.
- 2-Oxoglutarate + Thiamin diphosphate => 3-Carboxy-1-hydroxypropyl-ThPP. 2-Oxoglutarate + Thiamin diphosphate <=> 3-Carboxy-1-hydroxypropyl-ThPP + CO2 (R00621, EC 1.2.4.2). Catalysed by 2-oxoglutarate dehydrogenase E1 component: Phum_PHUM304130, Phum_PHUM601630.
- 3-Carboxy-1-hydroxypropyl-ThPP + Enzyme N6-(lipoyl)lysine <=> [Dihydrolipoyllysine-residue succinyltransferase] S-succinyldihydrolipoyllysine + Thiamin diphosphate (R03316, EC 1.2.4.2). Catalysed by 2-oxoglutarate dehydrogenase E1 component: Phum_PHUM304130, Phum_PHUM601630.
- Links Thiamin diphosphate + 3-Methyl-2-oxobutanoic acid and 2-Methyl-1-hydroxypropyl-ThPP. 3-Methyl-2-oxobutanoic acid + Thiamin diphosphate <=> 2-Methyl-1-hydroxypropyl-ThPP + CO2 (R07599, EC 1.2.4.4). Catalysed by 2-oxoisovalerate dehydrogenase E1 component subunit alpha: Phum_PHUM517320; 2-oxoisovalerate dehydrogenase E1 component subunit beta: Phum_PHUM578670.
- Links 2-Methyl-1-hydroxypropyl-ThPP + Enzyme N6-(lipoyl)lysine and Thiamin diphosphate + [Dihydrolipoyllysine-residue (2-methylpropanoyl)transferase] S-(2-methylpropanoyl)dihydrolipoyllysine. 2-Methyl-1-hydroxypropyl-ThPP + Enzyme N6-(lipoyl)lysine <=> [Dihydrolipoyllysine-residue (2-methylpropanoyl)transferase] S-(2-methylpropanoyl)dihydrolipoyllysine + Thiamin diphosphate (R07600, EC 1.2.4.4). Catalysed by 2-oxoisovalerate dehydrogenase E1 component subunit alpha: Phum_PHUM517320; 2-oxoisovalerate dehydrogenase E1 component subunit beta: Phum_PHUM578670.
- Links Thiamin diphosphate + 4-Methyl-2-oxopentanoate and 3-Methyl-1-hydroxybutyl-ThPP. 4-Methyl-2-oxopentanoate + Thiamin diphosphate <=> 3-Methyl-1-hydroxybutyl-ThPP + CO2 (R07601, EC 1.2.4.4). Catalysed by 2-oxoisovalerate dehydrogenase E1 component subunit alpha: Phum_PHUM517320; 2-oxoisovalerate dehydrogenase E1 component subunit beta: Phum_PHUM578670.
- Links 3-Methyl-1-hydroxybutyl-ThPP + Enzyme N6-(lipoyl)lysine and Thiamin diphosphate + [Dihydrolipoyllysine-residue (2-methylpropanoyl)transferase] S-(3-methylbutanoyl)dihydrolipoyllysine. 3-Methyl-1-hydroxybutyl-ThPP + Enzyme N6-(lipoyl)lysine <=> [Dihydrolipoyllysine-residue (2-methylpropanoyl)transferase] S-(3-methylbutanoyl)dihydrolipoyllysine + Thiamin diphosphate (R07602, EC 1.2.4.4). Catalysed by 2-oxoisovalerate dehydrogenase E1 component subunit alpha: Phum_PHUM517320; 2-oxoisovalerate dehydrogenase E1 component subunit beta: Phum_PHUM578670.
- Links Thiamin diphosphate + (S)-3-Methyl-2-oxopentanoic acid and 2-Methyl-1-hydroxybutyl-ThPP. (S)-3-Methyl-2-oxopentanoic acid + Thiamin diphosphate <=> 2-Methyl-1-hydroxybutyl-ThPP + CO2 (R07603, EC 1.2.4.4). Catalysed by 2-oxoisovalerate dehydrogenase E1 component subunit alpha: Phum_PHUM517320; 2-oxoisovalerate dehydrogenase E1 component subunit beta: Phum_PHUM578670.
- Links 2-Methyl-1-hydroxybutyl-ThPP + Enzyme N6-(lipoyl)lysine and Thiamin diphosphate + [Dihydrolipoyllysine-residue (2-methylpropanoyl)transferase] S-(2-methylbutanoyl)dihydrolipoyllysine. 2-Methyl-1-hydroxybutyl-ThPP + Enzyme N6-(lipoyl)lysine <=> [Dihydrolipoyllysine-residue (2-methylpropanoyl)transferase] S-(2-methylbutanoyl)dihydrolipoyllysine + Thiamin diphosphate (R07604, EC 1.2.4.4). Catalysed by 2-oxoisovalerate dehydrogenase E1 component subunit alpha: Phum_PHUM517320; 2-oxoisovalerate dehydrogenase E1 component subunit beta: Phum_PHUM578670.
- Thiamin diphosphate + 2-Oxoadipate => 4-Carboxy-1-hydroxybutyryl-ThPP. 2-Oxoadipate + Thiamin diphosphate <=> 4-Carboxy-1-hydroxybutyryl-ThPP + CO2 (R13166, EC 1.2.4.-). Catalysed by 2-oxoadipate dehydrogenase E1 component: Phum_PHUM315960.
- 4-Carboxy-1-hydroxybutyryl-ThPP + Enzyme N6-(lipoyl)lysine <=> [Dihydrolipoyllysine-residue succinyltransferase] S-glutaryldihydrolipoyllysine + Thiamin diphosphate (R13167, EC 1.2.4.-). Catalysed by 2-oxoadipate dehydrogenase E1 component: Phum_PHUM315960.
- [Dihydrolipoyllysine-residue succinyltransferase] S-glutaryldihydrolipoyllysine => Enzyme N6-(dihydrolipoyl)lysine + Glutaryl-CoA. Glutaryl-CoA + Enzyme N6-(dihydrolipoyl)lysine <=> CoA + [Dihydrolipoyllysine-residue succinyltransferase] S-glutaryldihydrolipoyllysine (R02571, EC 2.3.1.61). Catalysed by 2-oxoglutarate dehydrogenase E2 component (dihydrolipoamide succinyltransferase): Phum_PHUM514810.
- [Dihydrolipoyllysine-residue succinyltransferase] S-succinyldihydrolipoyllysine => Succinyl-CoA + Enzyme N6-(dihydrolipoyl)lysine. Succinyl-CoA + Enzyme N6-(dihydrolipoyl)lysine <=> CoA + [Dihydrolipoyllysine-residue succinyltransferase] S-succinyldihydrolipoyllysine (R02570, EC 2.3.1.61). Catalysed by 2-oxoglutarate dehydrogenase E2 component (dihydrolipoamide succinyltransferase): Phum_PHUM514810.
- Lipoyl-AMP => Enzyme N6-(lipoyl)lysine. Lipoyl-AMP + Lipoyl-carrier protein E2 <=> Enzyme N6-(lipoyl)lysine + AMP (R12450). Catalysed by lipoyltransferase 1: Phum_PHUM407300.

## Modules complete in this genome
- Glycine cleavage system (M00621)
- Pyruvate oxidation, pyruvate => acetyl-CoA (M00307)
- Lipoic acid biosynthesis, eukaryotes, octanoyl-ACP => dihydrolipoyl-H (M00882)
- Lipoic acid biosynthesis, animals and bacteria, octanoyl-ACP => dihydrolipoyl-H => dihydrolipoyl-E2 (M00883)
